Proline biosynthesis in Brevibacterium aurantiacum SMQ-1335

Genome GCF_001729525.1 (Actinomycetota); 4 of 4 orthologous groups present.

- ProB, Glutamate 5-kinase (COG0263; EC 2.7.2.11): BLSMQ_RS09035 (WP_009884170.1, 388 aa)
  L-glutamate + ATP = L-glutamyl 5-phosphate + ADP
- ProA, Gamma-glutamyl phosphate reductase (COG0014; EC 1.2.1.41): BLSMQ_RS09040 (WP_009884171.1, 429 aa)
  L-glutamate 5-semialdehyde + phosphate + NADP(+) = L-glutamyl 5-phosphate + NADPH + H(+)
- ProC, Pyrroline-5-carboxylate reductase (COG0345; EC 1.5.1.2): BLSMQ_RS05155 (WP_009882936.1, 278 aa), BLSMQ_RS15310 (WP_069600736.1, 257 aa)
  (1) L-proline + NAD(+) = (S)-1-pyrroline-5-carboxylate + NADH + 2 H(+). (2) L-proline + NADP(+) = (S)-1-pyrroline-5-carboxylate + NADPH + 2 H(+)
- OCDMu, Ornithine cyclodeaminase (COG2423; EC 4.3.1.12): BLSMQ_RS18760 (WP_069601138.1, 310 aa)
  L-ornithine = L-proline + NH4(+)
